Pathway: Nitrotoluene degradation - Ralstonia solanacearum PSI07
KEGG pathway rsl00633
Organism: Ralstonia solanacearum PSI07 (Prokaryotes > Bacteria > Betaproteobacteria > Ralstonia)
The steps and any description are KEGG's general ones. This genome's genes are matched to them by orthology.
Class: Metabolism > Xenobiotics biodegradation and metabolism

[Reactions]
Trinitrotoluene => 4-Hydroxylamino-2,6-dinitrotoluene. Trinitrotoluene + 2 NADPH + 2 H+ <=> 4-Hydroxylamino-2,6-dinitrotoluene + 2 NADP+ + H2O (R08014, EC 1.-.-.-). Catalysed by N-ethylmaleimide reductase: RPSI07_mp0897, RPSI07_2175, OPR (RPSI07_mp0766).
Trinitrotoluene => 4-Hydroxylamino-2,6-dinitrotoluene. Trinitrotoluene + 2 NADH + 2 H+ <=> 4-Hydroxylamino-2,6-dinitrotoluene + 2 NAD+ + H2O (R08017, EC 1.-.-.-). Catalysed by N-ethylmaleimide reductase: RPSI07_mp0897, RPSI07_2175, OPR.
Trinitrotoluene => 2-Hydroxylamino-4,6-dinitrotoluene. Trinitrotoluene + 2 NADH + 2 H+ <=> 2-Hydroxylamino-4,6-dinitrotoluene + 2 NAD+ + H2O (R08042, EC 1.-.-.-). Catalysed by N-ethylmaleimide reductase: RPSI07_mp0897, RPSI07_2175, OPR.
2,4-Dinitrotoluene => 4-Methyl-5-nitrocatechol. 2,4-Dinitrotoluene + NADH + Oxygen + H+ <=> 4-Methyl-5-nitrocatechol + NAD+ + Nitrite (R09233, EC 1.14.12.24). Catalysed by naphthalene 1,2-dioxygenase ferredoxin component: doxA (RPSI07_2303); naphthalene 1,2-dioxygenase ferredoxin reductase component: ndoR (RPSI07_2300).
